# Valine, leucine and isoleucine biosynthesis - Marinomonas profundi
KEGG pathway mprf00290
Organism: Marinomonas profundi (Prokaryotes > Bacteria > other Gammaproteobacteria > Marinomonas)
The steps and any description are KEGG's general ones. This genome's genes are matched to them by orthology.
Class: Metabolism > Amino acid metabolism

Valine/isoleucine biosynthesis, pyruvate => valine / 2-oxobutanoate => isoleucine (module M00019, complete in this genome)
1) Pyruvate => (S)-2-Acetolactate. (S)-2-Acetolactate + CO2 <=> 2 Pyruvate (R00226, EC 2.2.1.6). Catalysed by acetolactate synthase I/II/III large subunit: J8N69_01680; acetolactate synthase I/III small subunit: ilvN (J8N69_01675).
2) (S)-2-Acetolactate <=> 3-Hydroxy-3-methyl-2-oxobutanoic acid (R05071, EC 1.1.1.86). Catalysed by ketol-acid reductoisomerase: ilvC (J8N69_10070).
3) 3-Hydroxy-3-methyl-2-oxobutanoic acid <=> (R)-2,3-Dihydroxy-3-methylbutanoate. (R)-2,3-Dihydroxy-3-methylbutanoate + NADP+ <=> 3-Hydroxy-3-methyl-2-oxobutanoic acid + NADPH + H+ (R04440, EC 1.1.1.86). Catalysed by ketol-acid reductoisomerase: ilvC.
Alternative to steps 2-3: (S)-2-Acetolactate => (R)-2,3-Dihydroxy-3-methylbutanoate. (R)-2,3-Dihydroxy-3-methylbutanoate + NADP+ <=> (S)-2-Acetolactate + NADPH + H+ (R04439, EC 1.1.1.86). Catalysed by ketol-acid reductoisomerase: ilvC.
4) (R)-2,3-Dihydroxy-3-methylbutanoate => 3-Methyl-2-oxobutanoic acid. (R)-2,3-Dihydroxy-3-methylbutanoate <=> 3-Methyl-2-oxobutanoic acid + H2O (R04441, EC 4.2.1.9). Catalysed by dihydroxy-acid dehydratase: ilvD (J8N69_04755).
5) 3-Methyl-2-oxobutanoic acid => L-Valine. L-Valine + 2-Oxoglutarate <=> 3-Methyl-2-oxobutanoic acid + L-Glutamate (R01214, EC 2.6.1.42). Catalysed by branched-chain amino acid aminotransferase: J8N69_01325.
6) New starting compound: 2-Oxobutanoate => (S)-2-Aceto-2-hydroxybutanoate. Pyruvate + 2-Oxobutanoate <=> (S)-2-Aceto-2-hydroxybutanoate + CO2 (R08648, EC 2.2.1.6). Catalysed by acetolactate synthase I/II/III large subunit: J8N69_01680; acetolactate synthase I/III small subunit: ilvN.
7) (S)-2-Aceto-2-hydroxybutanoate <=> (R)-3-Hydroxy-3-methyl-2-oxopentanoate (R05069, EC 1.1.1.86). Catalysed by ketol-acid reductoisomerase: ilvC.
8) (R)-3-Hydroxy-3-methyl-2-oxopentanoate <=> (R)-2,3-Dihydroxy-3-methylpentanoate. (R)-2,3-Dihydroxy-3-methylpentanoate + NADP+ <=> (R)-3-Hydroxy-3-methyl-2-oxopentanoate + NADPH + H+ (R05068, EC 1.1.1.86). Catalysed by ketol-acid reductoisomerase: ilvC.
9) (R)-2,3-Dihydroxy-3-methylpentanoate => (S)-3-Methyl-2-oxopentanoic acid. (R)-2,3-Dihydroxy-3-methylpentanoate <=> (S)-3-Methyl-2-oxopentanoic acid + H2O (R05070, EC 4.2.1.9). Catalysed by dihydroxy-acid dehydratase: ilvD.
10) (S)-3-Methyl-2-oxopentanoic acid => L-Isoleucine. L-Isoleucine + 2-Oxoglutarate <=> (S)-3-Methyl-2-oxopentanoic acid + L-Glutamate (R02199, EC 2.6.1.42). Catalysed by branched-chain amino acid aminotransferase: J8N69_01325.

Leucine biosynthesis, 2-oxoisovalerate => 2-oxoisocaproate (module M00432, complete in this genome)
1) 3-Methyl-2-oxobutanoic acid + Acetyl-CoA => alpha-Isopropylmalate. alpha-Isopropylmalate + CoA <=> Acetyl-CoA + 3-Methyl-2-oxobutanoic acid + H2O (R01213, EC 2.3.3.13). Catalysed by 2-isopropylmalate synthase: leuA (J8N69_14910).
2) alpha-Isopropylmalate <=> (2R,3S)-3-Isopropylmalate. alpha-Isopropylmalate <=> 2-Isopropylmaleate + H2O (R03968, EC 4.2.1.33). Catalysed by 3-isopropylmalate/(R)-2-methylmalate dehydratase large subunit: leuC (J8N69_16365); 3-isopropylmalate/(R)-2-methylmalate dehydratase small subunit: leuD (J8N69_16360). Then: (2R,3S)-3-Isopropylmalate <=> 2-Isopropylmaleate + H2O (R04001, EC 4.2.1.33). Catalysed by 3-isopropylmalate/(R)-2-methylmalate dehydratase large subunit: leuC; 3-isopropylmalate/(R)-2-methylmalate dehydratase small subunit: leuD.
3) (2R,3S)-3-Isopropylmalate => 4-Methyl-2-oxopentanoate. (2R,3S)-3-Isopropylmalate + NAD+ <=> (2S)-2-Isopropyl-3-oxosuccinate + NADH + H+ (R04426, EC 1.1.1.85). Catalysed by 3-isopropylmalate dehydrogenase: leuB (J8N69_16355). Then: 4-Methyl-2-oxopentanoate + CO2 <=> (2S)-2-Isopropyl-3-oxosuccinate (R01652). Non-enzymatic.

Isoleucine biosynthesis, pyruvate => 2-oxobutanoate (module M00535, partly present)
1) Pyruvate => (R)-2-Methylmalate. Reaction R07399. No gene is listed for this step.
2) (R)-2-Methylmalate => 2-Methylmaleate. (R)-2-Methylmalate <=> 2-Methylmaleate + H2O (R03896, EC 4.2.1.35). Catalysed by 3-isopropylmalate/(R)-2-methylmalate dehydratase large subunit: leuC; 3-isopropylmalate/(R)-2-methylmalate dehydratase small subunit: leuD.
3) 2-Methylmaleate => D-erythro-3-Methylmalate. 2-Methylmaleate + H2O <=> D-erythro-3-Methylmalate (R03898, EC 4.2.1.35). Catalysed by 3-isopropylmalate/(R)-2-methylmalate dehydratase large subunit: leuC; 3-isopropylmalate/(R)-2-methylmalate dehydratase small subunit: leuD.
4) D-erythro-3-Methylmalate => 2-Oxobutanoate. 2-Oxobutanoate + CO2 + NADH + H+ <=> D-erythro-3-Methylmalate + NAD+ (R00994, EC 1.1.1.85). Catalysed by 3-isopropylmalate dehydrogenase: leuB.

Further reactions
L-Threonine => 2-Oxobutanoate. L-Threonine <=> 2-Oxobutanoate + Ammonia (R00996, EC 4.3.1.19). Catalysed by threonine dehydratase: ilvA (J8N69_06755).
3-Methyl-2-oxobutanoic acid <=> L-Valine. L-Valine + Pyruvate <=> 3-Methyl-2-oxobutanoic acid + L-Alanine (R01215, EC 2.6.1.66). Catalysed by alanine-synthesizing transaminase: J8N69_15715.
L-Leucine <=> 4-Methyl-2-oxopentanoate. L-Leucine + 2-Oxoglutarate <=> 4-Methyl-2-oxopentanoate + L-Glutamate (R01090, EC 2.6.1.42). Catalysed by branched-chain amino acid aminotransferase: J8N69_01325.

Modules complete in this genome
Valine/isoleucine biosynthesis, pyruvate => valine / 2-oxobutanoate => isoleucine (M00019)
Isoleucine biosynthesis, threonine => 2-oxobutanoate => isoleucine (M00570)
Leucine biosynthesis, 2-oxoisovalerate => 2-oxoisocaproate (M00432)
